A KEGG organism pathway
Organism: Clavibacter californiensis (Prokaryotes > Bacteria > Actinomycetota > Clavibacter)
The steps and any description are KEGG's general ones. This genome's genes are matched to them by orthology.
Only part of this genome's gene assignments is listed here.

## Reactions
L-Leucine <=> 4-Methyl-2-oxopentanoate. L-Leucine + 2-Oxoglutarate <=> 4-Methyl-2-oxopentanoate + L-Glutamate (R01090, EC 2.6.1.42). Catalysed by branched-chain amino acid aminotransferase: FGD68_07615.
4-Methyl-2-oxopentanoate + Thiamin diphosphate => 3-Methyl-1-hydroxybutyl-ThPP. 4-Methyl-2-oxopentanoate + Thiamin diphosphate <=> 3-Methyl-1-hydroxybutyl-ThPP + CO2 (R07601, EC 1.2.4.4). Catalysed by 2-oxoisovalerate dehydrogenase E1 component subunit alpha: FGD68_02015; 2-oxoisovalerate dehydrogenase E1 component subunit beta: FGD68_02010.
3-Methyl-1-hydroxybutyl-ThPP + Enzyme N6-(lipoyl)lysine <=> [Dihydrolipoyllysine-residue (2-methylpropanoyl)transferase] S-(3-methylbutanoyl)dihydrolipoyllysine + Thiamin diphosphate (R07602, EC 1.2.4.4). Catalysed by 2-oxoisovalerate dehydrogenase E1 component subunit alpha: FGD68_02015; 2-oxoisovalerate dehydrogenase E1 component subunit beta: FGD68_02010.
[Dihydrolipoyllysine-residue (2-methylpropanoyl)transferase] S-(3-methylbutanoyl)dihydrolipoyllysine => 3-Methylbutanoyl-CoA + Enzyme N6-(dihydrolipoyl)lysine. 3-Methylbutanoyl-CoA + Enzyme N6-(dihydrolipoyl)lysine <=> CoA + [Dihydrolipoyllysine-residue (2-methylpropanoyl)transferase] S-(3-methylbutanoyl)dihydrolipoyllysine (R04097, EC 2.3.1.168). Catalysed by 2-oxoisovalerate dehydrogenase E2 component (dihydrolipoyl transacylase): FGD68_02005.
Enzyme N6-(dihydrolipoyl)lysine => Enzyme N6-(lipoyl)lysine. Enzyme N6-(dihydrolipoyl)lysine + NAD+ <=> Enzyme N6-(lipoyl)lysine + NADH + H+ (R07618, EC 1.8.1.4). Catalysed by dihydrolipoyl dehydrogenase: lpdA (FGD68_10640).
Propanoyl-CoA => (S)-Methylmalonyl-CoA. ATP + Propanoyl-CoA + HCO3- <=> ADP + Orthophosphate + (S)-Methylmalonyl-CoA (R01859, EC 6.4.1.3). Catalysed by acetyl-CoA/propionyl-CoA/long-chain acyl-CoA carboxylase, biotin carboxylase, biotin carboxyl carrier protein: FGD68_07025; propionyl-CoA/long-chain acyl-CoA carboxylase carboxyl transferase subunit: FGD68_07065.
3-Methyl-2-oxobutanoic acid + Thiamin diphosphate => 2-Methyl-1-hydroxypropyl-ThPP. 3-Methyl-2-oxobutanoic acid + Thiamin diphosphate <=> 2-Methyl-1-hydroxypropyl-ThPP + CO2 (R07599, EC 1.2.4.4). Catalysed by 2-oxoisovalerate dehydrogenase E1 component subunit alpha: FGD68_02015; 2-oxoisovalerate dehydrogenase E1 component subunit beta: FGD68_02010.
2-Methyl-1-hydroxypropyl-ThPP + Enzyme N6-(lipoyl)lysine <=> [Dihydrolipoyllysine-residue (2-methylpropanoyl)transferase] S-(2-methylpropanoyl)dihydrolipoyllysine + Thiamin diphosphate (R07600, EC 1.2.4.4). Catalysed by 2-oxoisovalerate dehydrogenase E1 component subunit alpha: FGD68_02015; 2-oxoisovalerate dehydrogenase E1 component subunit beta: FGD68_02010.
(S)-3-Methyl-2-oxopentanoic acid + Thiamin diphosphate => 2-Methyl-1-hydroxybutyl-ThPP. (S)-3-Methyl-2-oxopentanoic acid + Thiamin diphosphate <=> 2-Methyl-1-hydroxybutyl-ThPP + CO2 (R07603, EC 1.2.4.4). Catalysed by 2-oxoisovalerate dehydrogenase E1 component subunit alpha: FGD68_02015; 2-oxoisovalerate dehydrogenase E1 component subunit beta: FGD68_02010.
Enzyme N6-(lipoyl)lysine + 2-Methyl-1-hydroxybutyl-ThPP => [Dihydrolipoyllysine-residue (2-methylpropanoyl)transferase] S-(2-methylbutanoyl)dihydrolipoyllysine + Thiamin diphosphate. 2-Methyl-1-hydroxybutyl-ThPP + Enzyme N6-(lipoyl)lysine <=> [Dihydrolipoyllysine-residue (2-methylpropanoyl)transferase] S-(2-methylbutanoyl)dihydrolipoyllysine + Thiamin diphosphate (R07604, EC 1.2.4.4). Catalysed by 2-oxoisovalerate dehydrogenase E1 component subunit alpha: FGD68_02015; 2-oxoisovalerate dehydrogenase E1 component subunit beta: FGD68_02010.
[Dihydrolipoyllysine-residue (2-methylpropanoyl)transferase] S-(2-methylbutanoyl)dihydrolipoyllysine => (S)-2-Methylbutanoyl-CoA + Enzyme N6-(dihydrolipoyl)lysine. (S)-2-Methylbutanoyl-CoA + Enzyme N6-(dihydrolipoyl)lysine <=> CoA + [Dihydrolipoyllysine-residue (2-methylpropanoyl)transferase] S-(2-methylbutanoyl)dihydrolipoyllysine (R03174, EC 2.3.1.168). Catalysed by 2-oxoisovalerate dehydrogenase E2 component (dihydrolipoyl transacylase): FGD68_02005.
2-Methylacetoacetyl-CoA => Propanoyl-CoA + Acetyl-CoA. Propanoyl-CoA + Acetyl-CoA <=> CoA + 2-Methylacetoacetyl-CoA (R00927, EC 2.3.1.16). Catalysed by acetyl-CoA acyltransferase: FGD68_10740.
Acetyl-CoA <=> Acetoacetyl-CoA. 2 Acetyl-CoA <=> CoA + Acetoacetyl-CoA (R00238, EC 2.3.1.16). Catalysed by acetyl-CoA acyltransferase: FGD68_10740.
[Dihydrolipoyllysine-residue (2-methylpropanoyl)transferase] S-(2-methylpropanoyl)dihydrolipoyllysine => 2-Methylpropanoyl-CoA + Enzyme N6-(dihydrolipoyl)lysine. 2-Methylpropanoyl-CoA + Enzyme N6-(dihydrolipoyl)lysine <=> CoA + [Dihydrolipoyllysine-residue (2-methylpropanoyl)transferase] S-(2-methylpropanoyl)dihydrolipoyllysine (R02662, EC 2.3.1.168). Catalysed by 2-oxoisovalerate dehydrogenase E2 component (dihydrolipoyl transacylase): FGD68_02005.
(S)-3-Hydroxyisobutyrate <=> (S)-Methylmalonate semialdehyde. (S)-3-Hydroxyisobutyrate + NAD+ <=> (S)-Methylmalonate semialdehyde + NADH + H+ (R05066, EC 1.1.1.31). Catalysed by 3-hydroxyisobutyrate dehydrogenase: FGD68_04505.
L-Valine <=> 3-Methyl-2-oxobutanoic acid. L-Valine + 2-Oxoglutarate <=> 3-Methyl-2-oxobutanoic acid + L-Glutamate (R01214, EC 2.6.1.42). Catalysed by branched-chain amino acid aminotransferase: FGD68_07615.
2-Methyl-3-oxopropanoate => Propanoyl-CoA. 2-Methyl-3-oxopropanoate + CoA + NAD+ <=> Propanoyl-CoA + CO2 + NADH + H+ (R00922, EC 1.2.1.27). Catalysed by malonate-semialdehyde dehydrogenase (acetylating) / methylmalonate-semialdehyde dehydrogenase: FGD68_05920.
L-Isoleucine <=> (S)-3-Methyl-2-oxopentanoic acid. L-Isoleucine + 2-Oxoglutarate <=> (S)-3-Methyl-2-oxopentanoic acid + L-Glutamate (R02199, EC 2.6.1.42). Catalysed by branched-chain amino acid aminotransferase: FGD68_07615.
L-3-Aminoisobutanoate <=> (S)-Methylmalonate semialdehyde. L-3-Aminoisobutanoate + 2-Oxoglutarate <=> (S)-Methylmalonate semialdehyde + L-Glutamate (R04188, EC 2.6.1.22). Catalysed by 4-aminobutyrate aminotransferase / (S)-3-amino-2-methylpropionate transaminase / 5-aminovalerate transaminase: gabT (FGD68_13285).

The pathway described above: Valine, leucine and isoleucine degradation - Clavibacter californiensis
KEGG pathway ccaf00280
Class: Metabolism > Amino acid metabolism
